A KEGG organism pathway
Organism: Porphyrobacter sp. LM 6 (Prokaryotes > Bacteria > Alphaproteobacteria > Porphyrobacter)
Genes are placed on KEGG's reference pathway by orthology. The organism may not use every step.

## Reaction sequence 1 (genes listed for only part of it)
Step 1: Palmitoyl-CoA + L-Serine => 3-Dehydrosphinganine. Palmitoyl-CoA + L-Serine <=> 3-Dehydrosphinganine + CoA + CO2 (R01281, EC 2.3.1.50). Catalysed by serine palmitoyltransferase: BG023_11172.
Step 2: 3-Dehydrosphinganine => Sphinganine. Reaction R02978. No gene is listed for this step.
Step 3: Sphinganine => Dihydroceramide. Reaction R06517. No gene is listed for this step.
Step 4: Dihydroceramide => N-Acylsphingosine. Dihydroceramide + 2 Ferrocytochrome b5 + Oxygen + 2 H+ <=> N-Acylsphingosine + 2 Ferricytochrome b5 + 2 H2O (R06519, EC 1.14.19.17). Catalysed by sphingolipid 4-desaturase/C4-monooxygenase: BG023_111685.

## Further reactions
  3-Dehydrosphinganine => Oxidized ceramide. 3-Dehydrosphinganine + Acyl-CoA <=> Oxidized ceramide + CoA (R13552, EC 2.3.1.-). Catalysed by bacterial ceramide synthase: BG023_11834.
  Oxidized ceramide <=> Dihydroceramide (R13564, EC 1.-.-.-). Catalysed by ceramide reductase: BG023_111307.
  Digalactosylceramide => Galactosylceramide. Digalactosylceramide + H2O <=> Galactosylceramide + D-Galactose (R04019, EC 3.2.1.22). Catalysed by alpha-galactosidase: BG023_11869.
  alpha-D-Galactosyl-(1->4)-beta-D-galactosyl-(1->4)-beta-D-glucosyl-(1<->1)-ceramide => Lactosylceramide. alpha-D-Galactosyl-(1->4)-beta-D-galactosyl-(1->4)-beta-D-glucosyl-(1<->1)-ceramide + H2O <=> D-Galactose + Lactosylceramide (R03618, EC 3.2.1.22). Catalysed by alpha-galactosidase: BG023_11869.

## Compounds on the reference map, across all species
L-Serine; Palmitoyl-CoA; N-Acylsphingosine; Sphingosine; Ethanolamine phosphate; Sphingomyelin; Sphinganine; Sphinganine 1-phosphate; Glucosylceramide; Lactosylceramide; Psychosine; Galactosylceramide; 3-Dehydrosphinganine; Ceramide 1-phosphate; D-Glucosylsphingosine; Globoside; Lactosylceramide sulfate; Sphingosyl-phosphocholine; GM3; alpha-D-Galactosyl-(1->4)-beta-D-galactosyl-(1->4)-beta-D-glucosyl-(1<->1)-ceramide; N-Acetyl-D-galactosaminyl-(N-acetylneuraminyl)-D-galactosyl-D-glucosylceramide; D-Galactosyl-N-acetyl-D-galactosaminyl-(N-acetylneuraminyl)-D-galactosyl-D-glucosylceramide; Ceramide 2-aminoethylphosphonate; Ceramide phosphoethanolamine; Sphingosine 1-phosphate; Sulfatide; Digalactosylceramide; Digalactosylceramide sulfate; GM4; GA2; GA1; Dihydroceramide; Phytosphingosine; Phytoceramide; Gangliotriaosylceramide-II3 sulfate; Oxidized ceramide

This pathway is Sphingolipid metabolism - Porphyrobacter sp. LM 6.
KEGG pathway porl00600
Class: Metabolism > Lipid metabolism

## Related pathways
  Glycine, serine and threonine metabolism
